Thymidylate biosynthesis in Paraflavitalea soli 5GH32-13

Genome GCF_003555545.1 (Bacteroidota); 3 of 7 orthologous groups present.

- Dcd, dCTP deaminase (COG0717; EC 3.5.4.13): D3H65_RS14170 (WP_119050935.1, 178 aa)
  dCTP + H2O + H(+) = dUTP + NH4(+)
- Dut, dUTP pyrophosphatase (dUTPase) (COG0756; EC 3.6.1.23): D3H65_RS19875 (WP_119051984.1, 147 aa)
  dUTP + H2O = dUMP + diphosphate + H(+)
- ThyA, Thymidylate synthase (COG0207; EC 2.1.1.45): D3H65_RS31610 (WP_119054140.1, 270 aa)
  dUMP + (6R)-5,10-methylene-5,6,7,8-tetrahydrofolate = 7,8-dihydrofolate + dTMP
Not found in this genome: NrdD (COG1328), Dut2 (COG4508), ThyX (COG1351), Tmk (COG0125)
